NAD(+) biosynthesis in Piloderma croceum F 1598

Class: Cofactor biosynthesis. Proteins placed by automatic annotation (unreviewed entries).

Sub-pathway: nicotinate D-ribonucleotide from nicotinate
Step 1 of 1: nicotinate phosphoribosyltransferase (EC 6.3.4.21). Genes: PILCRDRAFT_818777 (A0A0C3G125)
  5-phospho-alpha-D-ribose 1-diphosphate + nicotinate + ATP + H2O = nicotinate beta-D-ribonucleotide + ADP + phosphate + diphosphate [RHEA:36163]

Sub-pathway: quinolinate from L-kynurenine
Step 1 of 3: kynurenine 3-monooxygenase (EC 1.14.13.9). Genes: BNA4 (PILCRDRAFT_822006, A0A0C3FLZ0)
  L-kynurenine + NADPH + O2 + H(+) = 3-hydroxy-L-kynurenine + NADP(+) + H2O [RHEA:20545]
Step 2 of 3: kynureninase (EC 3.7.1.3). Genes: BNA5 (PILCRDRAFT_822005, A0A0C3B3I1)
  3-hydroxy-L-kynurenine + H2O = 3-hydroxyanthranilate + L-alanine + H(+) [RHEA:25143]
  L-kynurenine + H2O = anthranilate + L-alanine + H(+) [RHEA:16813]
Step 3 of 3: 3-hydroxyanthranilate 3,4-dioxygenase (EC 1.13.11.6). Genes: BNA1 (PILCRDRAFT_829559, A0A0C3EY02)
  3-hydroxyanthranilate + O2 = (2Z,4Z)-2-amino-3-carboxymuconate 6-semialdehyde [RHEA:17953]

Sub-pathway: nicotinate D-ribonucleotide from quinolinate
Step 1 of 1: nicotinate-nucleotide diphosphorylase (carboxylating) (EC 2.4.2.19). Genes: PILCRDRAFT_94678 (A0A0C3GHI1)
  nicotinate beta-D-ribonucleotide + CO2 + diphosphate = quinolinate + 5-phospho-alpha-D-ribose 1-diphosphate + 2 H(+) [RHEA:12733]

Sub-pathway: deamido-NAD(+) from nicotinate D-ribonucleotide
Step 1 of 1: nicotinate-nucleotide adenylyltransferase (EC 2.7.7.18); nicotinamide-nucleotide adenylyltransferase (EC 2.7.7.1). Genes: PILCRDRAFT_820489 (A0A0C3FVS0)
  nicotinate beta-D-ribonucleotide + ATP + H(+) = deamido-NAD(+) + diphosphate [RHEA:22860]
  beta-nicotinamide D-ribonucleotide + ATP + H(+) = diphosphate + NAD(+) [RHEA:21360]

Sub-pathway: NAD(+) from deamido-NAD(+) (L-Gln route)
Step 1 of 1: NAD(+) synthase (glutamine-hydrolyzing) (EC 6.3.5.1). Genes: PILCRDRAFT_819877 (A0A0C3FF86)
  deamido-NAD(+) + L-glutamine + ATP + H2O = L-glutamate + AMP + diphosphate + NAD(+) + H(+) [RHEA:24384]
